Tetrahydrofolate biosynthesis in Pisolithus microcarpus 441

Class: Cofactor biosynthesis. Proteins placed by automatic annotation (unreviewed entries).

Sub-pathway: 4-aminobenzoate from chorismate
Step 1 of 2: aminodeoxychorismate synthase (EC 2.6.1.85). Genes: PISMIDRAFT_675642 (A0A0C9ZL94)
  chorismate + L-glutamine = 4-amino-4-deoxychorismate + L-glutamate [RHEA:11672]

Sub-pathway: 7,8-dihydrofolate from 2-amino-4-hydroxy-6-hydroxymethyl-7,8-dihydropteridine diphosphate and 4-aminobenzoate
Step 1 of 2: dihydropteroate synthase (EC 2.5.1.15); 2-amino-4-hydroxy-6-hydroxymethyldihydropteridine diphosphokinase (EC 2.7.6.3). Genes: PISMIDRAFT_89123 (A0A0C9ZU35)
  (7,8-dihydropterin-6-yl)methyl diphosphate + 4-aminobenzoate = 7,8-dihydropteroate + diphosphate [RHEA:19949]
  6-hydroxymethyl-7,8-dihydropterin + ATP = (7,8-dihydropterin-6-yl)methyl diphosphate + AMP + H(+) [RHEA:11412]

Not placed at a step:
Other members. Genes: PISMIDRAFT_92255 (A0A0C9ZPG9)
